Dimethylallyl diphosphate biosynthesis in Tetzosporium hominis

Class: Isoprenoid biosynthesis. Proteins placed by automatic annotation (unreviewed entries).

Sub-pathway: dimethylallyl diphosphate from (2E)-4-hydroxy-3-methylbutenyl diphosphate
Step 1 of 1: 4-hydroxy-3-methylbut-2-enyl diphosphate reductase (EC 1.17.7.4). Genes: ispH (CF394_04730, A0A264W5H6)
  isopentenyl diphosphate + 2 oxidized [2Fe-2S]-[ferredoxin] + H2O = (2E)-4-hydroxy-3-methylbut-2-enyl diphosphate + 2 reduced [2Fe-2S]-[ferredoxin] + 2 H(+) [RHEA:24488]
  dimethylallyl diphosphate + 2 oxidized [2Fe-2S]-[ferredoxin] + H2O = (2E)-4-hydroxy-3-methylbut-2-enyl diphosphate + 2 reduced [2Fe-2S]-[ferredoxin] + 2 H(+) [RHEA:24825]
